Organism: Eucalyptus grandis
Source: MapMan bin assignment (PLAZA 5.0)

Genes assigned to this bin (2):
- LOC104419928 (BRASSINOSTEROID INSENSITIVE 1-associated receptor kinase 1)
- LOC104450799 (somatic embryogenesis receptor kinase 2)

MapMan bin: External stimuli response > pathogen > pattern-triggered immunity (PTI) network > bacterial elicitor response > FLS2-BAK1 flagellin receptor complex > co-receptor kinase component (BAK1)
Identifier: 26.9.1.1.1.2
Parent bin: External stimuli response > pathogen > pattern-triggered immunity (PTI) network > bacterial elicitor response > FLS2-BAK1 flagellin receptor complex
